A KEGG organism pathway
Organism: Spinacia oleracea (spinach) (Eukaryotes > Plants > Eudicots > Goosefoot family)
The steps and any description are KEGG's general ones. This genome's genes are matched to them by orthology.
Only part of this genome's gene assignments is listed here.

## Interactions and regulation (reference wiring, genes placed by orthology)
  110791517 [MAP2K1] phosphorylates 110789344 [ERK].

## Genes
  110791517: mitogen-activated protein kinase kinase 6 [K04368; EC 2.7.12.2]
  110789344: mitogen-activated protein kinase homolog NTF6-like [K04371; EC 2.7.11.24]
  110777642: rac-like GTP-binding protein RHO1 [K04392]
  110788125: rac-like GTP-binding protein ARAC8 [K04392]
  110799043: rac-like GTP-binding protein 5 [K04392]
  110799923: rac-like GTP-binding protein 5 [K04392]
  110801267: rac-like GTP-binding protein ARAC7 [K04392]
  110802452: rac-like GTP-binding protein RAC13 isoform X1 [K04392]
  110793683: putative BPI/LBP family protein At1g04970 [K05399]

The pathway described above: Toll-like receptor signaling pathway - Spinacia oleracea (spinach)
KEGG pathway soe04620
Class: Organismal Systems > Immune system
